Cysteine and methionine metabolism - Cohnella sp. LGH
KEGG pathway cohl00270
Organism: Cohnella sp. LGH (Prokaryotes > Bacteria > Bacilli > Cohnella)
Derived from the reference map by orthology, which does not show that the pathway is active here.
Only part of this genome's gene assignments is listed here.
Class: Metabolism > Amino acid metabolism

[Methionine salvage pathway (module M00034, complete in this genome)]
1) L-Methionine => S-Adenosyl-L-methionine. Reaction R00177.
2) S-Adenosyl-L-methionine => S-Adenosylmethioninamine. S-Adenosyl-L-methionine + H+ <=> S-Adenosylmethioninamine + CO2 (R00178, EC 4.1.1.50). Catalysed by S-adenosylmethionine decarboxylase: J4772_06755.
3) S-Adenosylmethioninamine => 5'-Methylthioadenosine. S-Adenosylmethioninamine + Putrescine <=> 5'-Methylthioadenosine + Spermidine (R01920, EC 2.5.1.16). Catalysed by spermidine synthase: speE (J4772_02965), speE (J4772_30555).
4) 5'-Methylthioadenosine => 5-Methylthio-D-ribose. 5'-Methylthioadenosine + H2O <=> Adenine + 5-Methylthio-D-ribose (R01401, EC 3.2.2.9). Catalysed by adenosylhomocysteine nucleosidase: J4772_17260.
5) 5-Methylthio-D-ribose => S-Methyl-5-thio-D-ribose 1-phosphate. Reaction R04143.
Alternative to steps 4-5: 5'-Methylthioadenosine => S-Methyl-5-thio-D-ribose 1-phosphate. 5'-Methylthioadenosine + Orthophosphate <=> Adenine + S-Methyl-5-thio-D-ribose 1-phosphate (R01402, EC 2.4.2.28). Catalysed by purine-nucleoside/S-methyl-5'-thioadenosine phosphorylase / adenosine deaminase: pgeF (J4772_17645).
6) S-Methyl-5-thio-D-ribose 1-phosphate <=> S-Methyl-5-thio-D-ribulose 1-phosphate (R04420, EC 5.3.1.23). Catalysed by methylthioribose-1-phosphate isomerase: mtnA (J4772_07140).
7) S-Methyl-5-thio-D-ribulose 1-phosphate => 2,3-Diketo-5-methylthiopentyl-1-phosphate. S-Methyl-5-thio-D-ribulose 1-phosphate <=> 2,3-Diketo-5-methylthiopentyl-1-phosphate + H2O (R07392, EC 4.2.1.109). Catalysed by methylthioribulose-1-phosphate dehydratase: mtnB (J4772_11195).
8) 2,3-Diketo-5-methylthiopentyl-1-phosphate => 2-Hydroxy-3-keto-5-methylthiopentenyl-1-phosphate. Reaction R07393.
9) 2-Hydroxy-3-keto-5-methylthiopentenyl-1-phosphate => 1,2-Dihydroxy-5-(methylthio)pent-1-en-3-one. Reaction R07394.
10) 1,2-Dihydroxy-5-(methylthio)pent-1-en-3-one => 4-Methylthio-2-oxobutanoic acid. 1,2-Dihydroxy-5-(methylthio)pent-1-en-3-one + Oxygen <=> 4-Methylthio-2-oxobutanoic acid + Formate (R07364, EC 1.13.11.54). Catalysed by 1,2-dihydroxy-3-keto-5-methylthiopentene dioxygenase: J4772_12170.
11) 4-Methylthio-2-oxobutanoic acid => L-Methionine. Reaction R07396 or R12507.

[Cysteine biosynthesis, serine => cysteine (module M00021, complete in this genome)]
1) L-Serine <=> O-Acetyl-L-serine. L-Serine + Acetyl-CoA <=> O-Acetyl-L-serine + CoA (R00586, EC 2.3.1.30). Catalysed by serine O-acetyltransferase: cysE (J4772_32645).
2) O-Acetyl-L-serine + Hydrogen sulfide => L-Cysteine. O-Acetyl-L-serine + Hydrogen sulfide <=> L-Cysteine + Acetate (R00897, EC 2.5.1.47). Catalysed by cysteine synthase: cysK (J4772_00775), cysK (J4772_08075).

[Methionine biosynthesis, aspartate => homoserine => methionine (module M00017, partly present)]
1) L-Aspartate => 4-Phospho-L-aspartate. ATP + L-Aspartate <=> ADP + 4-Phospho-L-aspartate (R00480, EC 2.7.2.4). Catalysed by aspartate kinase: dapG (J4772_16330).
2) 4-Phospho-L-aspartate => L-Aspartate 4-semialdehyde. L-Aspartate 4-semialdehyde + Orthophosphate + NADP+ <=> 4-Phospho-L-aspartate + NADPH + H+ (R02291, EC 1.2.1.11). Catalysed by aspartate-semialdehyde dehydrogenase: asd (J4772_14660).
3) L-Aspartate 4-semialdehyde <=> L-Homoserine. Reaction R01773 or R01775.
4) L-Homoserine <=> O-Succinyl-L-homoserine. Succinyl-CoA + L-Homoserine <=> CoA + O-Succinyl-L-homoserine (R01777, EC 2.3.1.46). Catalysed by homoserine O-succinyltransferase/O-acetyltransferase: metA (J4772_07925).
5) O-Succinyl-L-homoserine => L-Cystathionine. Reaction R03260.
6) From the product of step 3: L-Homoserine => O-Phospho-L-homoserine. Reaction R01771.
7) O-Phospho-L-homoserine => L-Cystathionine. Reaction R13363.
8) L-Cystathionine => L-Homocysteine. Reaction R01286.
9) L-Homocysteine => L-Methionine. 5-Methyltetrahydrofolate + L-Homocysteine <=> Tetrahydrofolate + L-Methionine (R00946, EC 2.1.1.13). Catalysed by 5-methyltetrahydrofolate--homocysteine methyltransferase: metH (J4772_12175). Alternatively: 5-Methyltetrahydropteroyltri-L-glutamate + L-Homocysteine <=> Tetrahydropteroyltri-L-glutamate + L-Methionine (R04405, EC 2.1.1.14). Catalysed by 5-methyltetrahydropteroyltriglutamate--homocysteine methyltransferase: metE (J4772_14700).

[Further reactions]
S-Adenosyl-L-homocysteine => S-Ribosyl-L-homocysteine. S-Adenosyl-L-homocysteine + H2O <=> S-Ribosyl-L-homocysteine + Adenine (R00194, EC 3.2.2.9). Catalysed by adenosylhomocysteine nucleosidase: J4772_17260.
1,2-Dihydroxy-5-(methylthio)pent-1-en-3-one => 3-(Methylthio)propanoate. 1,2-Dihydroxy-5-(methylthio)pent-1-en-3-one + Oxygen <=> 3-(Methylthio)propanoate + Formate + CO (R07363, EC 1.13.11.53). Catalysed by 1,2-dihydroxy-3-keto-5-methylthiopentene dioxygenase: J4772_12170.
L-Homoserine => O-Acetyl-L-homoserine. Acetyl-CoA + L-Homoserine <=> CoA + O-Acetyl-L-homoserine (R01776, EC 2.3.1.31). Catalysed by homoserine O-succinyltransferase/O-acetyltransferase: metA.
Mercaptopyruvate => Pyruvate. Mercaptopyruvate + Thioredoxin <=> Hydrogen sulfide + Pyruvate + Thioredoxin disulfide (R03105, EC 2.8.1.2). Catalysed by thiosulfate/3-mercaptopyruvate sulfurtransferase: J4772_01090.
L-Serine => Dehydroalanine. L-Serine <=> Dehydroalanine + H2O (R00590, EC 4.3.1.17). Catalysed by L-serine dehydratase: sdaAA (J4772_19420), sdaAB (J4772_19425).
O-Phospho-L-serine <=> 3-Phosphonooxypyruvate. O-Phospho-L-serine + 2-Oxoglutarate <=> 3-Phosphonooxypyruvate + L-Glutamate (R04173, EC 2.6.1.52). Catalysed by phosphoserine aminotransferase: serC (J4772_07820), serC (J4772_31005).
O-Phospho-L-serine => L-Cysteine. O-Phospho-L-serine + Hydrogen sulfide <=> L-Cysteine + Orthophosphate (R07274, EC 2.5.1.47). Catalysed by cysteine synthase: cysK.
(2R)-3-Sulfolactate <=> 3-Sulfopyruvate. (2R)-3-Sulfolactate + NAD+ <=> 3-Sulfopyruvate + NADH + H+ (R07136, EC 1.1.1.37). Catalysed by malate dehydrogenase: mdh (J4772_19640).

[Modules complete in this genome]
Cysteine biosynthesis, serine => cysteine (M00021)
Methionine salvage pathway (M00034)
